L-threonine biosynthesis in Corynebacterium comes

Class: Amino-acid biosynthesis. Proteins placed by automatic annotation (unreviewed entries).

Sub-pathway: L-threonine from L-aspartate
Step 1 of 5: aspartate kinase (EC 2.7.2.4). Genes: lysC (CETAM_01360, A0A6B8W998)
  L-aspartate + ATP = 4-phospho-L-aspartate + ADP [RHEA:23776]
Step 2 of 5: aspartate-semialdehyde dehydrogenase (EC 1.2.1.11). Genes: asd (CETAM_01365, A0A6B8VKG4)
  L-aspartate 4-semialdehyde + phosphate + NADP(+) = 4-phospho-L-aspartate + NADPH + H(+) [RHEA:24284]
Step 3 of 5: homoserine dehydrogenase (EC 1.1.1.3). Genes: hom (CETAM_05315, A0A6B8VJS6)
  L-homoserine + NAD(+) = L-aspartate 4-semialdehyde + NADH + H(+) [RHEA:15757]
  L-homoserine + NADP(+) = L-aspartate 4-semialdehyde + NADPH + H(+) [RHEA:15761]
Step 4 of 5: homoserine kinase (EC 2.7.1.39). Genes: thrB (CETAM_05320, A0A6B8VSK5)
  L-homoserine + ATP = O-phospho-L-homoserine + ADP + H(+) [RHEA:13985]
Step 5 of 5: threonine synthase (EC 4.2.3.1). Genes: thrC (CETAM_09085, A0A6B8VY33)
  O-phospho-L-homoserine + H2O = L-threonine + phosphate [RHEA:10840]
